Glutathione metabolism in Nocardioides psychrotolerans

Class: Sulfur metabolism. Proteins placed by automatic annotation (unreviewed entries).

Member: glutathione gamma-glutamate hydrolase (EC 3.4.19.13); gamma-glutamyltransferase (EC 2.3.2.2). Genes: SAMN05216561_112114 (A0A1I3KQA4)
  glutathione + H2O = L-cysteinylglycine + L-glutamate [RHEA:28807]
  an N-terminal (5-L-glutamyl)-[peptide] + an alpha-amino acid = 5-L-glutamyl amino acid + an N-terminal L-alpha-aminoacyl-[peptide] [RHEA:23904]
  an S-substituted glutathione + H2O = an S-substituted L-cysteinylglycine + L-glutamate [RHEA:59468]
